Clusters of the STRING functional association network
Organism: Leuconostoc mesenteroides
Each line gives the genes, then the name.

APE76611.1, APE76612.1, APE76613.1, APE76614.1, APE76615.1, aadR_1 -> Mixed, incl. Submerged biofilm formation, and Mannosylation
APE76620.1, yusV, APE76622.1, hmpT_2, yhaH -> Mixed, incl. ABC transporter, and Uracil DNA N-glycosylase activity
bsr, APE76842.1, APE76843.1, ARA02_08495, ydaF_3, APE77343.1, APE77538.1 -> Mixed, incl. TPR repeat, and Cytidine deamination
secA, secE, APE77198.1, misCB, misCA -> Protein transport
APE76739.1, APE76740.1, APE76741.1, APE76742.1, APE76743.1, APE76744.1, asa1, APE76771.1, APE76772.1, qmcA, APE76774.1, coaBC, APE76776.1, yhgF, APE77003.1, APE77211.1 -> Mostly uncharacterized, incl. Lipid transport, and Nicotinamide riboside transport
APE76771.1, APE76772.1, qmcA, APE76774.1, coaBC -> Mixed, incl. Lipid transport, and CsbD-like domain
APE76740.1, APE76741.1, APE76742.1, APE76743.1, APE76744.1 -> Mixed, incl. Sortase domain, and Serine protease
APE76657.1, APE76658.1, APE76659.1, lytR_3, marR_2 -> Mixed, incl. Cell envelope-related transcriptional attenuator domain, and Helix_turn_helix multiple antibiotic resistance protein
agrA_1, APE75863.1, tagE_1, tagE_2, APE75866.1, asp2, asp3, ARA02_00430, yfbR, APE76149.1, gpmA_2, qacA_1, yheI_1, APE76154.1, mgtA, APE76156.1, mprF, APE76158.1, APE76162.1, whiA, pepF1_2, APE76240.1, treR, APE76260.1, gspA, ltaS, APE76960.1, yfdH, glf, APE76963.1, APE76964.1, APE76965.1, wcaJ_1, rfbX, APE76968.1, APE76969.1, APE76970.1, rmlD, rmlB, rfbC, rmlA1, ARA02_06460, APE76984.1, APE76985.1, APE76986.1, APE76987.1, APE76988.1, APE76989.1, APE76990.1, APE76991.1, ywqD, cap8A, ywqE, brpA_1, APE77002.1, brpA_2, naiP_2, APE77358.1, tagE_3, APE77467.1 -> Mixed, incl. Polysaccharide biosynthetic process, and Glycosyl transferases group 1
agrA_1, APE75863.1, tagE_1, tagE_2, APE75866.1, asp2, asp3, ARA02_00430, yfbR, APE76149.1, gpmA_2, qacA_1, yheI_1, APE76154.1, mgtA, APE76156.1, mprF, APE76158.1, APE76162.1, whiA, pepF1_2, APE76240.1, treR, APE76260.1, brpA_1, APE77002.1, brpA_2, naiP_2, APE77358.1, tagE_3, APE77467.1 -> Mixed, incl. Glycosyl transferases group 1, and Protein transport
agrA_1, APE75863.1, tagE_1, tagE_2, APE75866.1, asp2, asp3, ARA02_00430, pepF1_2, APE76240.1, treR, APE76260.1, APE77002.1, naiP_2, APE77358.1, tagE_3, APE77467.1 -> Mixed, incl. Glycosyl transferases group 1, and Protein transport
agrA_1, APE75863.1, tagE_1, tagE_2, APE75866.1, asp2, asp3, ARA02_00430, naiP_2, APE77358.1, tagE_3 -> Mixed, incl. Glycosyl transferases group 1, and Protein transport
tagE_1, tagE_2, APE75866.1, asp2, asp3 -> Glycosyl transferases group 1, and Protein transport
yfbR, APE76149.1, gpmA_2, qacA_1, yheI_1, APE76154.1, mgtA, APE76156.1, mprF, APE76158.1, APE76162.1, whiA, brpA_1, brpA_2 -> Mixed, incl. LytR_cpsA_psr family, and Mtb iron assimilation by chelation
yheI_1, APE76154.1, mgtA, APE76156.1, mprF, APE76158.1 -> Mtb iron assimilation by chelation, and Glycosyl transferases group 1
gspA, ltaS, APE76960.1, yfdH, glf, APE76963.1, APE76964.1, APE76965.1, wcaJ_1, rfbX, APE76968.1, APE76969.1, APE76970.1, rmlD, rmlB, rfbC, rmlA1, ARA02_06460, APE76984.1, APE76985.1, APE76986.1, APE76987.1, APE76988.1, APE76989.1, APE76990.1, APE76991.1, ywqD, cap8A, ywqE -> Polysaccharide biosynthetic process, and Polyketide sugar unit biosynthesis
rmlD, rmlB, rfbC, rmlA1, ARA02_06460, APE76984.1, APE76985.1, APE76986.1, APE76987.1, APE76988.1, APE76989.1, APE76990.1, APE76991.1, ywqD, cap8A, ywqE -> Polyketide sugar unit biosynthesis, and Polysaccharide biosynthetic process
APE76984.1, APE76985.1, APE76986.1, APE76987.1, APE76988.1, APE76989.1, APE76990.1, APE76991.1, ywqD, cap8A, ywqE -> Polysaccharide biosynthetic process, and Poly(ribitol phosphate) teichoic acid metabolic process
APE76986.1, APE76987.1, APE76988.1, APE76989.1, APE76990.1 -> Glycosyltransferase like family 2, and Glycosyltransferase Family 4
rmlD, rmlB, rfbC, rmlA1, ARA02_06460 -> Polyketide sugar unit biosynthesis
ltaS, APE76960.1, yfdH, glf, APE76963.1, APE76964.1, APE76965.1, wcaJ_1, rfbX, APE76968.1, APE76969.1, APE76970.1 -> Polysaccharide biosynthetic process, and Cell wall macromolecule catabolic process
rbfA, infB, APE76923.1, nusA, rimP -> Ribosomal small subunit biogenesis, and Initiation factor
glf, APE76963.1, APE76965.1, wcaJ_1, rfbX -> Polysaccharide biosynthetic process
copY, mngR_1, cmpD, APE75885.1, lptB_1, APE75887.1, ecsA_1, APE75919.1, APE75920.1, ykoT, APE75922.1, APE76132.1, yhaP, purP, metN_1, APE76180.1, lytR_2, APE76957.1, glfT1, APE77334.1 -> Mixed, incl. GtrA-like protein, and ABC-2 family transporter protein
ecsA_1, APE75919.1, APE75920.1, ykoT, APE75922.1, purP, metN_1, APE76180.1, lytR_2, APE76957.1, glfT1, APE77334.1 -> Mixed, incl. GtrA-like protein, and Glycosyl transferase family 2
purP, metN_1, APE76180.1, lytR_2, APE77334.1 -> Mixed, incl. LytTr DNA-binding domain, and Purine nucleobase transport
ecsA_1, APE75919.1, APE75920.1, ykoT, APE75922.1 -> Mixed, incl. GtrA-like protein, and Mannosylation
mngR_1, cmpD, APE75885.1, lptB_1, APE75887.1 -> Mixed, incl. Transcription regulator HTH, GntR, and ABC transporter-like, conserved site
yigZ, APE76033.1, APE76190.1, APE76387.1, APE76388.1, gluP, APE76402.1, APE76463.1, yloB, APE76973.1, APE76974.1, APE76975.1, APE77527.1, APE76976.1, APE76977.1, APE76978.1, ARA02_06950, APE77085.1, APE77087.1, APE77088.1, APE77089.1, ARA02_07035, nhaK_2, cwlO, APE77376.1, APE77377.1, rlmH, gmuR, ybaK, APE77396.1 -> Mostly uncharacterized, incl. Sortase domain, and RNA methyltransferase activity
gluP, APE76402.1, yloB, APE76973.1, APE76974.1, APE76975.1, APE77527.1, APE76976.1, APE76977.1, APE76978.1, ARA02_06950, APE77085.1, APE77087.1, APE77088.1, APE77089.1, ARA02_07035, nhaK_2 -> Mostly uncharacterized, incl. Sortase domain, and Sodium
APE76974.1, APE76975.1, APE77527.1, APE76976.1, APE76977.1, APE76978.1 -> Mixed, incl. Signal, and Nuclease activity
APE77085.1, APE77087.1, APE77088.1, APE77089.1, ARA02_07035 -> Sortase domain, and Cell adhesion
yigZ, APE76033.1, APE76190.1, APE76387.1, APE76388.1, APE76463.1, cwlO, APE77376.1, APE77377.1, rlmH, gmuR, ybaK, APE77396.1 -> Mixed, incl. RNA methyltransferase activity, and NlpC/P60 family
APE76190.1, APE76387.1, APE76388.1, APE77376.1, APE77377.1, rlmH -> Mixed, incl. Transcription regulator Rrf2, and Alpha/beta knot methyltransferases
yigZ, APE76033.1, gmuR, ybaK, APE77396.1 -> Mixed, incl. Aminoacyl-tRNA editing domain, and The UbiC transcription regulator-associated (UTRA) domain is a conserved ligand-binding domain that has a similar fold to PUBMED:12757941. It is believed to modulate activity of bacterial transcription factors in response to binding small molecules.
npr, APE75925.1, APE75926.1, ytmI, yxeN_1, tcyN_1, yxeM, yxeP, trxA_1, APE75933.1, plaP_1, solA, crcB, crcB-2, degV, yqfA, APE75946.1, APE75947.1, tcyJ, tcyL_1, yxeN_2, yxeO, prfC, APE75953.1, folT, tcyL_2, tcyK, tcyM, tcyN_2, lysN, glnQ, yajR, hemH, glnH_1, artM_2, glnH_2, yecS_1, artM_3, fliY, cls, APE76321.1, APE76322.1, APE76323.1, pgsA, glnQ-2, artQ_1, artP, yecS_2, glnQ-3, artQ_2, yecS_3, peb1A, glnQ_2, nox -> Mixed, incl. ABC transporters, and Porphyrin-containing compound metabolic process
npr, APE75925.1, APE75926.1, ytmI, yxeN_1, tcyN_1, yxeM, yxeP, trxA_1, APE75933.1, plaP_1, solA, crcB, crcB-2, degV, yqfA, tcyJ, tcyL_1, yxeN_2, yxeO, tcyL_2, tcyK, tcyM, tcyN_2, lysN, glnQ, yajR, glnH_1, artM_2, glnH_2, yecS_1, artM_3, fliY, cls, APE76321.1, APE76322.1, APE76323.1, pgsA, glnQ-2, artQ_1, artP, yecS_2, glnQ-3, artQ_2, yecS_3, peb1A, glnQ_2, nox -> Mixed, incl. Amino acid transport, and Ligand-gated channel activity
tcyJ, tcyL_1, yxeN_2, yxeO, tcyL_2, tcyK, tcyM, tcyN_2, lysN, glnQ, yajR, glnH_1, artM_2, glnH_2, yecS_1, artM_3, fliY, cls, APE76321.1, APE76322.1, APE76323.1, pgsA, glnQ-2, artQ_1, artP, yecS_2, glnQ-3, artQ_2, yecS_3, peb1A, glnQ_2 -> Amino acid transport, and Ligand-gated channel activity
tcyJ, tcyL_1, yxeN_2, yxeO, tcyL_2, tcyK, tcyM, tcyN_2, glnH_1, artM_2, glnH_2, glnQ-2, artQ_1, artP, yecS_2, glnQ-3, artQ_2, yecS_3, peb1A, glnQ_2 -> ABC transporter membrane protein permease protein ArtM/GltK/GlnP/TcyL/YhdX-like, and ABC-type amino acid transporter activity
glnH_1, artM_2, glnH_2, glnQ-2, artQ_1, artP, yecS_2, glnQ-3, artQ_2, yecS_3, peb1A, glnQ_2 -> Amino acid ABC transporter, permease protein, 3-TM domain, and ABC-type amino acid transporter activity
